Organism: Papaver somniferum

Inferred computationally, by protein orthology, from the curated rice pathway; names of forms and residue numbers follow that pathway's proteins.

Steps (the source gives no order; links and order are inferred where one step's product is used by another):

(1) Expression of EREBP129
Outputs: Homologues of EREBP129
Takes place in: nucleoplasm
Where:
  Homologues of EREBP129 = any of EREBP129 (LOC113275630), EREBP129 (LOC113298074), EREBP129 (LOC113303045), EREBP129 (LOC113282009)
Next: step 5

(2) Expression of OSH1
Outputs: Homologues of OSH1
Takes place in: nucleoplasm
Where:
  Homologues of OSH1 = any of LOC113286833, LOC113288478
Next: step 11

(3) Expression of OSH15
Outputs: Homologues of OSH15
Takes place in: nucleoplasm
Where:
  Homologues of OSH15 = any of OSH15 (LOC113286833), OSH15 (LOC113288478)
Next: step 5

(4) Expression of PCF8
Outputs: PCF8 (LOC113353298)
Takes place in: nucleoplasm
Next: step 5

(5) Expression of OSH71
Outputs: OSH71 (LOC113346925)
Takes place in: nucleoplasm
Positive regulators: Homologues of EREBP129 | PCF8 (LOC113353298) | Homologues of OSH15 | OSH71 (LOC113346925)

(6) Expression of OSNAC1
Outputs: LOC113319470
Takes place in: nucleoplasm
Next: step 11

(7) Expression of OSWRKY24
Outputs: LOC113283834
Takes place in: nucleoplasm
Next: step 11

(8) Expression of OSWRKY71
Outputs: Homologues of Os06g0649000
Takes place in: nucleoplasm
Where:
  Homologues of Os06g0649000 = any of LOC113321137, LOC113308091
Next: step 11

(9) Expression of OSWRKY70
Outputs: LOC113283834
Takes place in: nucleoplasm
Next: step 11

(10) Expression of OSERF32
Outputs: Homologues of OSERF32
Takes place in: nucleoplasm
Where:
  Homologues of OSERF32 = any of LOC113292628, LOC113304525
Next: step 11

(11) Expression of OSBBX6
Outputs: Homologues of OsBBX6
Takes place in: nucleoplasm
Positive regulators: Homologues of DREB1G | Homologues of OSERF32 | Homologues of OSH1 | LOC113319470 | LOC113283834 | Homologues of Os06g0649000
Where:
  Homologues of OsBBX6 = any of LOC113289319, LOC113288759
  Homologues of DREB1G = any of DREB1G (LOC113276262), DREB1G (LOC113302049)

(12) Expression of OsJMJ-C4
Outputs: Homologues of OsJMJ-C4
Takes place in: nucleoplasm
Where:
  Homologues of OsJMJ-C4 = any of C5167_000908, LOC113313020, LOC113313133, LOC113319150, LOC113317849, C5167_045122, LOC113311851, LOC113323573, LOC113295951

(13) Expression of DCA1
Outputs: Homologues of DCA1
Takes place in: nucleoplasm
Where:
  Homologues of DCA1 = any of LOC113298694, LOC113307802

(14) Expression of Os02g0646200
Outputs: Homologues of OsBBX6
Takes place in: nucleoplasm

(15) Expression of Os02g0713700
Outputs: Homologues of Os02g0713700
Takes place in: nucleoplasm
Where:
  Homologues of Os02g0713700 = any of LOC113356769, LOC113289690, LOC113299442, LOC113278103

(16) Expression of Os05g0589400
Outputs: Homologues of Os05g0589400
Takes place in: nucleoplasm
Where:
  Homologues of Os05g0589400 = any of LOC113348035, LOC113349344, LOC113322045

(17) Expression of OSERF20
Outputs: Homologues of OSERF20
Takes place in: nucleoplasm
Where:
  Homologues of OSERF20 = any of LOC113276263, LOC113302296

(18) Expression of OSCOL16
Outputs: Homologues of OSCOL16
Takes place in: nucleoplasm
Where:
  Homologues of OSCOL16 = any of LOC113281962, LOC113275595

(19) Expression of OSMYB48
Outputs: Homologues of OSMYB48
Takes place in: nucleoplasm
Where:
  Homologues of OSMYB48 = any of LOC113323551, LOC113307571

(20) Expression of OSMYB61
Outputs: Homologues of OsMYB61
Takes place in: nucleoplasm
Where:
  Homologues of OsMYB61 = any of LOC113358035, LOC113347076

(21) Expression of HSFB4A
Outputs: Homologues of HSFB4A
Takes place in: nucleoplasm
Where:
  Homologues of HSFB4A = any of HSFB4A (LOC113286247), HSFB4A (LOC113297897), HSFB4A (LOC113361494), HSFB4A (LOC113352918)

(22) Expression of HOX12
Outputs: Homologues of HOX12/ OsGT1
Takes place in: nucleoplasm
Where:
  Homologues of HOX12/ OsGT1 = any of HOX12/ OsGT1 (LOC113331885), HOX12/ OsGT1 (LOC113286185), HOX12/ OsGT1 (LOC113361550)

(23) Expression of OSMYB55
Outputs: Homologues of OSMYB55/OsPL
Takes place in: nucleoplasm
Where:
  Homologues of OSMYB55/OsPL = any of LOC113354044, LOC113351404

(24) Expression of OsYABBY6
Outputs: Homologues of OsYABBY6
Takes place in: nucleoplasm
Where:
  Homologues of OsYABBY6 = any of OsYABBY6 (LOC113282058), OsYABBY6 (LOC113275554)

Participating genes (55): C5167_000908, C5167_045122, LOC113275554, LOC113275595, LOC113275630, LOC113276262, LOC113276263, LOC113278103, LOC113281962, LOC113282009, LOC113282058, LOC113283834, LOC113286185, LOC113286247, LOC113286833, LOC113288478, LOC113288759, LOC113289319, LOC113289690, LOC113292628, LOC113295951, LOC113297897, LOC113298074, LOC113298694, LOC113299442, LOC113302049, LOC113302296, LOC113303045, LOC113304525, LOC113307571, LOC113307802, LOC113308091, LOC113311851, LOC113313020, LOC113313133, LOC113317849, LOC113319150, LOC113319470, LOC113321137, LOC113322045, LOC113323551, LOC113323573, LOC113331885, LOC113346925, LOC113347076, LOC113348035, LOC113349344, LOC113351404, LOC113352918, LOC113353298, LOC113354044, LOC113356769, LOC113358035, LOC113361494, LOC113361550

Name of the pathway: Regulation of seed germination and coleoptile growth under submergence and normal gravity environment
Plant Reactome R-PSO-9826782; GO: gravitropism (GO:0009630)

Parent pathway: Gravitropism under normal or artificial gravity environments